A KEGG organism pathway
Organism: Sulfidibacter corallicola (Prokaryotes > Bacteria > Acidobacteriota > Sulfidibacter)
Genes are placed on KEGG's reference pathway by orthology. The organism may not use every step.

Genes:
* mutS (J3U87_02165): DNA mismatch repair protein MutS [K03555]
* J3U87_13515: Smr/MutS family protein [K07456]
* mutL (J3U87_12680): DNA mismatch repair endonuclease MutL [K03572]
* J3U87_09155: UvrD-helicase domain-containing protein [K03657; EC 5.6.2.4]
* J3U87_11885: exodeoxyribonuclease VII large subunit [K03601; EC 3.1.11.6]
* xseB (J3U87_11880): exodeoxyribonuclease VII small subunit [K03602; EC 3.1.11.6]
* recJ (J3U87_09510): single-stranded-DNA-specific exonuclease RecJ [K07462; EC 3.1.-.-]
* J3U87_02175: single-stranded DNA-binding protein [K03111]
* dnaE (J3U87_27030): DNA polymerase III subunit alpha [K02337; EC 2.7.7.7]
* J3U87_05405: DNA polymerase III subunit alpha [K02337; EC 2.7.7.7]
* dnaN (J3U87_14720): DNA polymerase III subunit beta [K02338; EC 2.7.7.7]
* dnaX (J3U87_11005): DNA polymerase III subunit gamma/tau [K02343; EC 2.7.7.7]
* holA (J3U87_18455): DNA polymerase III subunit delta [K02340; EC 2.7.7.7]
* holB (J3U87_13135): DNA polymerase III subunit delta' [K02341; EC 2.7.7.7]
* J3U87_27295: 3'-5' exonuclease [K02342; EC 2.7.7.7]
* J3U87_11025: 3'-5' exonuclease [K02342; EC 2.7.7.7]
* ligA (J3U87_15095): NAD-dependent DNA ligase LigA [K01972; EC 6.5.1.2]

This pathway is Mismatch repair - Sulfidibacter corallicola.
KEGG pathway scor03430
Class: Genetic Information Processing > Replication and repair

DNA mismatch repair (MMR) is a highly conserved biological pathway that plays a key role in maintaining genomic stability. MMR corrects DNA mismatches generated during DNA replication, thereby preventing mutations from becoming permanent in dividing cells. MMR also suppresses homologous recombination and was recently shown to play a role in DNA damage signaling. Defects in MMR are associated with genome-wide instability, predisposition to certain types of cancer including HNPCC, resistance to certain chemotherapeutic agents, and abnormalities in meiosis and sterility in mammalian systems. The Escherichia coli MMR pathway has been extensively studied and is well characterized. In E. coli, the mismatch-activated MutS-MutL-ATP complex licenses MutH to incise the nearest unmethylated GATC sequence. UvrD and an exonuclease generate a gap. This gap is filled by pol III and DNA ligase. The GATC sites are then methylated by Dam. Several human MMR proteins have been identified based on their homology to E. coli MMR proteins. These include human homologs of MutS and MutL. Although E. coli MutS and MutL proteins are homodimers, human MutS and MutL homologs are heterodimers. The role of hemimethylated dGATC sites as a signal for strand discrimination is not conserved from E. coli to human. Human MMR is presumed to be nick-directed in vivo, and is thought to discriminate daughter and template strands using a strand-specific nick.
